A KEGG organism pathway
Organism: Nocardioides panacis (Prokaryotes > Bacteria > Actinomycetota > Nocardioides)
Projected from a reference pathway through KEGG orthologs, so not all of it need apply to this organism.

[Reactions]
cis-4-Hydroxy-D-proline => 1-Pyrroline-4-hydroxy-2-carboxylate. cis-4-Hydroxy-D-proline + Oxygen <=> 1-Pyrroline-4-hydroxy-2-carboxylate + Hydrogen peroxide (R04221, EC 1.4.3.3). Catalysed by D-amino-acid oxidase: KRR39_03650.
D-Ornithine => 5-Amino-2-oxopentanoic acid. D-Ornithine + H2O + Oxygen <=> 5-Amino-2-oxopentanoic acid + Ammonia + Hydrogen peroxide (R02457, EC 1.4.3.3). Catalysed by D-amino-acid oxidase: KRR39_03650.
D-Arginine => 5-Guanidino-2-oxopentanoate. D-Arginine + H2O + Oxygen <=> 5-Guanidino-2-oxopentanoate + Ammonia + Hydrogen peroxide (R02923, EC 1.4.3.3). Catalysed by D-amino-acid oxidase: KRR39_03650.
L-Arginine <=> D-Arginine (R00567, EC 5.1.1.10). Catalysed by amino-acid racemase: KRR39_22870.
L-Alanine <=> D-Alanine (R00401, EC 5.1.1.1). Catalysed by alanine racemase: alr (KRR39_15525).
D-Alanine => D-Alanyl-D-alanine. ATP + 2 D-Alanine <=> ADP + Orthophosphate + D-Alanyl-D-alanine (R01150, EC 6.3.2.4). Catalysed by D-alanine-D-alanine ligase: KRR39_04265, KRR39_20125.
L-Glutamine <=> D-Glutamine (R00579, EC 5.1.1.10). Catalysed by amino-acid racemase: KRR39_22870.
D-Glutamine => D-Glutamate. D-Glutamine + H2O <=> D-Glutamate + Ammonia (R01579, EC 3.5.1.2). Catalysed by glutaminase: KRR39_10040; phosphoribosylformylglycinamidine synthase subunit PurQ / glutaminase: purQ (KRR39_22025).
D-Glutamate => UDP-N-acetylmuramoyl-L-alanyl-D-glutamate. ATP + UDP-N-acetylmuramoyl-L-alanine + D-Glutamate <=> ADP + Orthophosphate + UDP-N-acetylmuramoyl-L-alanyl-D-glutamate (R02783, EC 6.3.2.9). Catalysed by UDP-N-acetylmuramoylalanine--D-glutamate ligase: murD (KRR39_11795).
L-Glutamate <=> D-Glutamate (R00260, EC 5.1.1.3). Catalysed by glutamate racemase: murI (KRR39_13915).
L-Serine <=> D-Serine (R00589, EC 5.1.1.10). Catalysed by amino-acid racemase: KRR39_22870.
L-Ornithine <=> D-Ornithine (R00672, EC 5.1.1.10). Catalysed by amino-acid racemase: KRR39_22870.
L-Cysteine <=> D-Cysteine (R00903, EC 5.1.1.10). Catalysed by amino-acid racemase: KRR39_22870.
L-Proline <=> D-Proline (R01255, EC 5.1.1.4). Catalysed by proline racemase: KRR39_20445.
D-Proline => 1-Pyrroline-2-carboxylate. D-Proline + Oxygen <=> 1-Pyrroline-2-carboxylate + Hydrogen peroxide (R02894, EC 1.4.3.3). Catalysed by D-amino-acid oxidase: KRR39_03650.
LL-2,6-Diaminoheptanedioate <=> meso-2,6-Diaminoheptanedioate (R02735, EC 5.1.1.7). Catalysed by diaminopimelate epimerase: dapF (KRR39_05265).
meso-2,6-Diaminoheptanedioate => L-Lysine. meso-2,6-Diaminoheptanedioate <=> L-Lysine + CO2 (R00451, EC 4.1.1.20). Catalysed by diaminopimelate decarboxylase: lysA (KRR39_01995), lysA (KRR39_03510).
L-Lysine <=> D-Lysine (R00460, EC 5.1.1.10). Catalysed by amino-acid racemase: KRR39_22870.
D-Lysine <=> (2R,5S)-2,5-Diaminohexanoate (R02852, EC 5.4.3.3). Catalysed by beta-lysine 5,6-aminomutase alpha subunit: KRR39_08650; beta-lysine 5,6-aminomutase beta subunit: KRR39_08655.

Name of this pathway: D-Amino acid metabolism - Nocardioides panacis
KEGG pathway nps00470
Class: Metabolism > Metabolism of other amino acids
